Clusters of the STRING functional association network
Organism: Gossypium raimondii

Mixed, incl. CW-type Zinc Finger, and ASXL, HARE-HTH domain: A0A0D2N550, A0A0D2NEH8, A0A0D2QFE5, A0A0D2QJT4, A0A0D2RDR8, A0A0D2RG98, A0A0D2RYR2, A0A0D2STK9, A0A0D2TIQ4, A0A0D2UMY4, A0A0D2VP00
Mixed, incl. Histone methyltransferase activity (H3-K4 specific), and QLQ is named after the conserved Gln, Leu, Gln motif. QLQ is found at the N-terminus of SWI2/SNF2 protein, which has been shown to be involved in protein-protein interactions. QLQ has been postulated to be involved in mediating protein interactions ...: A0A0D2N550, A0A0D2NEH8, A0A0D2QFE5, A0A0D2QJT4, A0A0D2RYR2, A0A0D2TIQ4
Mixed, incl. Protein WVD2-like 5/6, and CW-type Zinc Finger: A0A0D2P7C1, A0A0D2PJP5, A0A0D2QDD6, A0A0D2SBI3, A0A0D2UTD2
Mixed, incl. Dof domain, zinc finger, and PLATZ transcription factor: A0A0D2MJH4, A0A0D2MZ71, A0A0D2NQ20, A0A0D2NVV6, A0A0D2P5R3, A0A0D2PYQ0, A0A0D2PZ69, A0A0D2QE11, A0A0D2QHE9, A0A0D2QMC3, A0A0D2QZN0, A0A0D2RCH5, A0A0D2REA5, A0A0D2RRQ0, A0A0D2SEB9, A0A0D2SR12, A0A0D2SZX2, A0A0D2SZY8, A0A0D2T5X7, A0A0D2TDI7, A0A0D2TDQ7, A0A0D2TFV4, A0A0D2TI59, A0A0D2TUM3, A0A0D2U0P4, A0A0D2UGJ5, A0A0D2V0D8, A0A0D2V0Z8, A0A0D2V127, A0A0D2VBU2
Mostly uncharacterized, incl. APO RNA-binding, and Transcription factor RKD-like: A0A0D2MJH4, A0A0D2MZ71, A0A0D2PYQ0, A0A0D2PZ69, A0A0D2QE11, A0A0D2QZN0, A0A0D2RRQ0, A0A0D2SR12, A0A0D2SZY8, A0A0D2T5X7, A0A0D2TDI7, A0A0D2TDQ7, A0A0D2TFV4, A0A0D2TI59, A0A0D2UGJ5, A0A0D2V0D8, A0A0D2V0Z8, A0A0D2V127
Mixed, incl. APO RNA-binding, and Transcription factor RKD-like: A0A0D2MZ71, A0A0D2PZ69, A0A0D2RRQ0, A0A0D2T5X7, A0A0D2TDI7, A0A0D2TDQ7, A0A0D2TFV4, A0A0D2TI59, A0A0D2V0D8, A0A0D2V127
Mixed, incl. PDDEXK-like family of unknown function, and PLATZ transcription factor: A0A0D2MZ71, A0A0D2TDQ7, A0A0D2TFV4, A0A0D2V0D8, A0A0D2V127
Mixed, incl. Nodulation, and Heavy metal binding protein HIPP-like: A0A0D2PYQ0, A0A0D2QE11, A0A0D2QZN0, A0A0D2SR12, A0A0D2UGJ5, A0A0D2V0Z8
Mostly uncharacterized, incl. Uncharacterized protein At4g37920-like, and Phospholipase A1 PLIP1/2/3, chloroplastic: A0A0D2NQ20, A0A0D2NVV6, A0A0D2P5R3, A0A0D2QHE9, A0A0D2QMC3, A0A0D2RCH5, A0A0D2REA5, A0A0D2SEB9, A0A0D2SZX2, A0A0D2TUM3, A0A0D2U0P4, A0A0D2VBU2
Mixed, incl. SAP30, C-terminal domain superfamily, and Vascular transport: A0A0D2QMC3, A0A0D2RCH5, A0A0D2SEB9, A0A0D2SZX2, A0A0D2U0P4, A0A0D2VBU2
Mixed, incl. Uncharacterized protein At4g37920-like, and Phospholipase A1 PLIP1/2/3, chloroplastic: A0A0D2NQ20, A0A0D2NVV6, A0A0D2P5R3, A0A0D2QHE9, A0A0D2REA5, A0A0D2TUM3
Mixed, incl. Rejection of pollen from other species, and DDE transposase sub-family: A0A0D2LVH7, A0A0D2NG46, A0A0D2P8F1, A0A0D2PEA9, A0A0D2PSD3, A0A0D2PSG8, A0A0D2PWL4, A0A0D2Q021, A0A0D2Q7U5, A0A0D2QQ10, A0A0D2QQG3, A0A0D2QUP2, A0A0D2R1D5, A0A0D2RD99, A0A0D2REX3, A0A0D2RQB0, A0A0D2RW49, A0A0D2SS62, A0A0D2SU07, A0A0D2SUR9, A0A0D2SZL9, A0A0D2SZQ9, A0A0D2T450, A0A0D2T468, A0A0D2TMS5, A0A0D2TPE0, A0A0D2TWT0, A0A0D2U128, A0A0D2V2M1, A0A0D2V2P5, A0A0D2V741, A0A0D2VAX8, A0A0D2VI50, A0A0D2VJ78, B456_N002500
Mixed, incl. Rejection of pollen from other species, and DDE transposase sub-family: A0A0D2NG46, A0A0D2PEA9, A0A0D2PSD3, A0A0D2PSG8, A0A0D2PWL4, A0A0D2Q021, A0A0D2Q7U5, A0A0D2QQ10, A0A0D2QQG3, A0A0D2QUP2, A0A0D2R1D5, A0A0D2RD99, A0A0D2REX3, A0A0D2RQB0, A0A0D2RW49, A0A0D2SS62, A0A0D2SUR9, A0A0D2SZQ9, A0A0D2T450, A0A0D2T468, A0A0D2TMS5, A0A0D2TPE0, A0A0D2TWT0, A0A0D2U128, A0A0D2V2M1, A0A0D2V2P5, A0A0D2VAX8, A0A0D2VJ78, B456_N002500
Mixed, incl. Rejection of pollen from other species, and FAR1 DNA-binding domain: A0A0D2NG46, A0A0D2PSD3, A0A0D2PWL4, A0A0D2Q7U5, A0A0D2QQ10, A0A0D2QQG3, A0A0D2QUP2, A0A0D2R1D5, A0A0D2RD99, A0A0D2REX3, A0A0D2RQB0, A0A0D2RW49, A0A0D2SS62, A0A0D2T468, A0A0D2TPE0, A0A0D2TWT0, A0A0D2U128, A0A0D2V2M1, A0A0D2V2P5, A0A0D2VAX8, A0A0D2VJ78, B456_N002500
Mixed, incl. Rejection of pollen from other species, and PWWP domain: A0A0D2NG46, A0A0D2PSD3, A0A0D2PWL4, A0A0D2QQ10, A0A0D2QUP2, A0A0D2R1D5, A0A0D2RD99, A0A0D2RW49, A0A0D2T468, A0A0D2TWT0, A0A0D2U128, A0A0D2V2M1, A0A0D2V2P5, A0A0D2VJ78, B456_N002500
Mixed, incl. PWWP domain, and Rejection of pollen from other species: A0A0D2PSD3, A0A0D2QUP2, A0A0D2R1D5, A0A0D2RW49, A0A0D2T468, A0A0D2U128, A0A0D2V2M1, A0A0D2V2P5, A0A0D2VJ78, B456_N002500
Mixed, incl. PWWP domain containing protein PWWP2-like, and ESC/E(Z) complex: A0A0D2QUP2, A0A0D2T468, A0A0D2V2M1, A0A0D2V2P5, A0A0D2VJ78
U4 snRNP, and pre-mRNA 5-splice site binding: A0A0D2M9Q4, A0A0D2P848, A0A0D2QAL8, A0A0D2S775, A0A0D2SXP9
TB2/DP1, HVA22 family, and Rejection of pollen from other species: A0A0D2PSD3, A0A0D2R1D5, A0A0D2RW49, A0A0D2U128, B456_N002500
Mixed, incl. DDE transposase sub-family, and S-locus receptor kinase, C-terminal: A0A0D2Q7U5, A0A0D2REX3, A0A0D2RQB0, A0A0D2SS62, A0A0D2TPE0, A0A0D2VAX8
Mixed, incl. Transposase, MuDR, plant, and Four repeated domains in the Fasciclin I family of proteins, present in many other contexts.: A0A0D2PEA9, A0A0D2PSG8, A0A0D2Q021, A0A0D2SUR9, A0A0D2SZQ9, A0A0D2T450, A0A0D2TMS5
Mixed, incl. Cytokinin-induced F-Box protein AT3G44326-like, and DYW domain: A0A0D2LVH7, A0A0D2P8F1, A0A0D2SU07, A0A0D2SZL9, A0A0D2V741
Protein SPIRAL1-like, and B3 domain-containing transcription factor LEC2-like: A0A0D2S1W4, A0A0D2U003, A0A0D2U4H1, A0A0D2UET7, A0A0D2W4F6
Mostly uncharacterized, incl. ASX, DEUBAD domain, and Reticulon-like protein B17/18/21: A0A0D2MPY8, A0A0D2MQE9, A0A0D2NAK1, A0A0D2NAT7, A0A0D2NHS3, A0A0D2P0C9, A0A0D2PAD2, A0A0D2Q0Q3, A0A0D2Q3N8, A0A0D2QN26, A0A0D2QUQ8, A0A0D2QXC0, A0A0D2R0Z3, A0A0D2R604, A0A0D2R6C9, A0A0D2R6F7, A0A0D2RBH1, A0A0D2RCF0, A0A0D2RD04, A0A0D2REA0, A0A0D2RF46, A0A0D2RH20, A0A0D2RJ52, A0A0D2RQS8, A0A0D2S0C0, A0A0D2S2J3, A0A0D2S4L4, A0A0D2S5H9, A0A0D2S676, A0A0D2S8W7, A0A0D2SJ17, A0A0D2SL10, A0A0D2SQG3, A0A0D2SXV7, A0A0D2T6A1, A0A0D2TB96, A0A0D2THW3, A0A0D2TJK9, A0A0D2TKL2, A0A0D2TSE9, A0A0D2TV63, A0A0D2TV71, A0A0D2U1P6, A0A0D2U225, A0A0D2U777, A0A0D2UGX2, A0A0D2UH41, A0A0D2UMZ3, A0A0D2UY08, A0A0D2UYX0, A0A0D2VAC4, A0A0D2VBK5, A0A0D2VCS1, A0A0D2W896, B456_N001500
Mostly uncharacterized, incl. ASX, DEUBAD domain, and Protein PHOX1-4: A0A0D2MQE9, A0A0D2NAK1, A0A0D2NAT7, A0A0D2NHS3, A0A0D2P0C9, A0A0D2PAD2, A0A0D2Q3N8, A0A0D2QN26, A0A0D2QUQ8, A0A0D2QXC0, A0A0D2R0Z3, A0A0D2R6C9, A0A0D2R6F7, A0A0D2RBH1, A0A0D2RCF0, A0A0D2RD04, A0A0D2REA0, A0A0D2RF46, A0A0D2RH20, A0A0D2RJ52, A0A0D2RQS8, A0A0D2S0C0, A0A0D2S2J3, A0A0D2S4L4, A0A0D2S5H9, A0A0D2S676, A0A0D2S8W7, A0A0D2SJ17, A0A0D2SL10, A0A0D2SQG3, A0A0D2SXV7, A0A0D2T6A1, A0A0D2TB96, A0A0D2THW3, A0A0D2TJK9, A0A0D2TKL2, A0A0D2TSE9, A0A0D2TV63, A0A0D2TV71, A0A0D2U1P6, A0A0D2U225, A0A0D2UGX2, A0A0D2UH41, A0A0D2UMZ3, A0A0D2UY08, A0A0D2UYX0, A0A0D2VAC4, A0A0D2VBK5, A0A0D2VCS1, B456_N001500
Mostly uncharacterized, incl. ASX, DEUBAD domain, and Protein PHOX1-4: A0A0D2NAK1, A0A0D2NAT7, A0A0D2NHS3, A0A0D2P0C9, A0A0D2PAD2, A0A0D2Q3N8, A0A0D2QN26, A0A0D2QUQ8, A0A0D2QXC0, A0A0D2R0Z3, A0A0D2R6C9, A0A0D2R6F7, A0A0D2RBH1, A0A0D2RD04, A0A0D2RF46, A0A0D2RH20, A0A0D2RJ52, A0A0D2S0C0, A0A0D2S2J3, A0A0D2S4L4, A0A0D2S676, A0A0D2S8W7, A0A0D2SJ17, A0A0D2SL10, A0A0D2SQG3, A0A0D2SXV7, A0A0D2T6A1, A0A0D2TB96, A0A0D2THW3, A0A0D2TSE9, A0A0D2TV63, A0A0D2U1P6, A0A0D2U225, A0A0D2UH41, A0A0D2UYX0, A0A0D2VAC4, A0A0D2VCS1, B456_N001500
Mostly uncharacterized, incl. ASX, DEUBAD domain, and Peroxin 13: A0A0D2NAT7, A0A0D2NHS3, A0A0D2P0C9, A0A0D2PAD2, A0A0D2QUQ8, A0A0D2R6F7, A0A0D2RD04, A0A0D2RF46, A0A0D2RH20, A0A0D2S0C0, A0A0D2S2J3, A0A0D2S4L4, A0A0D2S676, A0A0D2S8W7, A0A0D2SJ17, A0A0D2SL10, A0A0D2SXV7, A0A0D2T6A1, A0A0D2TSE9, A0A0D2TV63, A0A0D2U1P6, A0A0D2U225, A0A0D2UH41, A0A0D2VAC4, A0A0D2VCS1, B456_N001500
Mostly uncharacterized, incl. Peroxin 13, and Elongator complex protein 5: A0A0D2NHS3, A0A0D2P0C9, A0A0D2R6F7, A0A0D2RD04, A0A0D2RF46, A0A0D2RH20, A0A0D2S2J3, A0A0D2S676, A0A0D2S8W7, A0A0D2SJ17, A0A0D2TSE9, A0A0D2TV63, A0A0D2U225, A0A0D2UH41, A0A0D2VAC4, A0A0D2VCS1, B456_N001500
Mixed, incl. Elongator complex protein 5, and Casparian strip membrane protein: A0A0D2P0C9, A0A0D2R6F7, A0A0D2S8W7, A0A0D2UH41, A0A0D2VAC4
Mixed, incl. Casparian strip membrane protein: A0A0D2NHS3, A0A0D2RF46, A0A0D2S676, A0A0D2TSE9, A0A0D2U225
Mixed, incl. snRNP Sm proteins, and PHF5-like protein: A0A0D2PM64, A0A0D2QU45, A0A0D2QUK3, A0A0D2R365, A0A0D2SKB1, A0A0D2TS69, A0A0D2V0B0
Mixed, incl. ASX, DEUBAD domain, and SAWADEE domain: A0A0D2NAT7, A0A0D2PAD2, A0A0D2S0C0, A0A0D2S4L4, A0A0D2SL10, A0A0D2T6A1
Mostly uncharacterized, incl. WIYLD domain, and Protein PHOX1-4: A0A0D2NAK1, A0A0D2Q3N8, A0A0D2QN26, A0A0D2QXC0, A0A0D2R0Z3, A0A0D2R6C9, A0A0D2RBH1, A0A0D2RJ52, A0A0D2SQG3, A0A0D2TB96, A0A0D2THW3, A0A0D2UYX0
Mixed, incl. Protein PHOX1-4: A0A0D2Q3N8, A0A0D2QXC0, A0A0D2R6C9, A0A0D2SQG3, A0A0D2THW3
Mixed, incl. WIYLD domain: A0A0D2NAK1, A0A0D2RBH1, A0A0D2RJ52, A0A0D2TB96, A0A0D2UYX0
Mixed, incl. ASX, DEUBAD domain, and Tapetum determinant 1: A0A0D2MQE9, A0A0D2REA0, A0A0D2RQS8, A0A0D2S5H9, A0A0D2TKL2, A0A0D2TV71, A0A0D2UGX2, A0A0D2UMZ3, A0A0D2UY08, A0A0D2VBK5
Mixed, incl. Tapetum determinant 1, and Reticulon-like protein B17/18/21: A0A0D2S5H9, A0A0D2TV71, A0A0D2UGX2, A0A0D2UY08, A0A0D2VBK5
Mixed, incl. Protein XRI1, and Uncharacterised conserved protein UCP031277: A0A0D2M233, A0A0D2NCQ2, A0A0D2QA28, A0A0D2QXQ9, A0A0D2R2D5, A0A0D2R4B9, A0A0D2RE60, A0A0D2SNX0, A0A0D2UKX9, A0A0D2VWJ7
Mixed, incl. Protein XRI1, and NYN domain: A0A0D2NCQ2, A0A0D2QA28, A0A0D2QXQ9, A0A0D2R2D5, A0A0D2R4B9
Mixed, incl. Uncharacterised conserved protein UCP031277, and Zn-finger in ubiquitin-hydrolases and other protein: A0A0D2M233, A0A0D2RE60, A0A0D2SNX0, A0A0D2UKX9, A0A0D2VWJ7
